Organism: Hordeum vulgare
Source: MapMan bin assignment (PLAZA 5.0)

Component (2):
Horvu_MOREX_4H01G028200, Horvu_MOREX_5H01G482000

Component (3):
Horvu_MOREX_2H01G114000, Horvu_MOREX_4H01G273500, Horvu_MOREX_5H01G250100

MapMan bin: Cell wall organisation > pectin > homogalacturonan > biosynthesis > GAUT1:GAUT7 galacturonosyltransferase heterodimer
Identifier: 21.3.1.1.1
Parent bin: Cell wall organisation > pectin > homogalacturonan > biosynthesis
Child terms with annotated genes: Cell wall organisation > pectin > homogalacturonan > biosynthesis > GAUT1:GAUT7 galacturonosyltransferase heterodimer > component GAUT1 (2); Cell wall organisation > pectin > homogalacturonan > biosynthesis > GAUT1:GAUT7 galacturonosyltransferase heterodimer > component GAUT7 (3)
